A KEGG organism pathway
Organism: Alteromonas pelagimontana (Prokaryotes > Bacteria > other Gammaproteobacteria > Alteromonas)
Projected from a reference pathway through KEGG orthologs, so not all of it need apply to this organism.

Reaction sequence 1:
Step 1: Pyruvate + Thiamin diphosphate => 2-(alpha-Hydroxyethyl)thiamine diphosphate. Pyruvate + Thiamin diphosphate <=> 2-(alpha-Hydroxyethyl)thiamine diphosphate + CO2 (R00014, EC 1.2.4.1). Catalysed by pyruvate dehydrogenase E1 component: aceE (CA267_004010).
Step 2: 2-(alpha-Hydroxyethyl)thiamine diphosphate + Enzyme N6-(lipoyl)lysine <=> [Dihydrolipoyllysine-residue acetyltransferase] S-acetyldihydrolipoyllysine + Thiamin diphosphate (R03270, EC 1.2.4.1). Catalysed by pyruvate dehydrogenase E1 component: aceE.
Step 3: [Dihydrolipoyllysine-residue acetyltransferase] S-acetyldihydrolipoyllysine => Acetyl-CoA + Enzyme N6-(dihydrolipoyl)lysine. Acetyl-CoA + Enzyme N6-(dihydrolipoyl)lysine <=> CoA + [Dihydrolipoyllysine-residue acetyltransferase] S-acetyldihydrolipoyllysine (R02569, EC 2.3.1.12). Catalysed by pyruvate dehydrogenase E2 component (dihydrolipoyllysine-residue acetyltransferase): aceF (CA267_004005).
* Alternative to steps 1-3: Pyruvate => Acetyl-CoA. Pyruvate + CoA + NAD+ <=> Acetyl-CoA + CO2 + NADH + H+ (R00209, EC 1.2.1.104). Catalysed by pyruvate dehydrogenase E1 component: aceE; dihydrolipoyl dehydrogenase: lpdA (CA267_004000); pyruvate dehydrogenase E2 component (dihydrolipoyllysine-residue acetyltransferase): aceF.
Step 4: Enzyme N6-(dihydrolipoyl)lysine <=> Enzyme N6-(lipoyl)lysine. Enzyme N6-(dihydrolipoyl)lysine + NAD+ <=> Enzyme N6-(lipoyl)lysine + NADH + H+ (R07618, EC 1.8.1.4). Catalysed by dihydrolipoyl dehydrogenase: lpdA.

Reaction sequence 2:
Step 1: Octanoyl-[acp] => [Lipoyl-carrier protein E2]-N6-octanoyl-L-lysine. Octanoyl-[acp] + Lipoyl-carrier protein E2 <=> [Lipoyl-carrier protein E2]-N6-octanoyl-L-lysine + Acyl-carrier protein (R12427, EC 2.3.1.181). Catalysed by lipoyl(octanoyl) transferase: lipB (CA267_017705).
Step 2: [Lipoyl-carrier protein E2]-N6-octanoyl-L-lysine => Enzyme N6-(dihydrolipoyl)lysine. [Lipoyl-carrier protein E2]-N6-octanoyl-L-lysine + [Fe-S] cluster scaffold protein carrying a [4Fe-4S]2+ cluster + 2 S-Adenosyl-L-methionine + 2 Reduced [2Fe-2S] ferredoxin + 8 H+ <=> Enzyme N6-(dihydrolipoyl)lysine + [Fe-S] cluster scaffold protein + 2 Hydrogen sulfide + 4 Fe2+ + 2 L-Methionine + 2 5'-Deoxyadenosine + 2 Oxidized [2Fe-2S] ferredoxin (R12423, EC 2.8.1.8). Catalysed by lipoyl synthase: lipA (CA267_017700).
Step 3: From the substrate of step 1: Octanoyl-[acp] => [Glycine cleavage system H]-N6-octanoyl-L-lysine. Octanoyl-[acp] + Glycine cleavage system H <=> [Glycine cleavage system H]-N6-octanoyl-L-lysine + Acyl-carrier protein (R12428, EC 2.3.1.181). Catalysed by lipoyl(octanoyl) transferase: lipB.
Step 4: [Glycine cleavage system H]-N6-octanoyl-L-lysine => Dihydrolipoylprotein. [Glycine cleavage system H]-N6-octanoyl-L-lysine + [Fe-S] cluster scaffold protein carrying a [4Fe-4S]2+ cluster + 2 S-Adenosyl-L-methionine + 2 Reduced [2Fe-2S] ferredoxin + 8 H+ <=> Dihydrolipoylprotein + [Fe-S] cluster scaffold protein + 2 Hydrogen sulfide + 4 Fe2+ + 2 L-Methionine + 2 5'-Deoxyadenosine + 2 Oxidized [2Fe-2S] ferredoxin (R12424, EC 2.8.1.8). Catalysed by lipoyl synthase: lipA.

Reaction sequence 3:
Step 1: Glycine + Lipoylprotein <=> [Protein]-S8-aminomethyldihydrolipoyllysine + CO2 (R03425, EC 1.4.4.2). Catalysed by glycine cleavage system P protein (glycine dehydrogenase): gcvP (CA267_003860).
Step 2: [Protein]-S8-aminomethyldihydrolipoyllysine + Tetrahydrofolate <=> Dihydrolipoylprotein + 5,10-Methylenetetrahydrofolate + Ammonia (R04125, EC 2.1.2.10). Catalysed by glycine cleavage system T protein (aminomethyltransferase): gcvT (CA267_003870).
Step 3: Dihydrolipoylprotein <=> Lipoylprotein. Dihydrolipoylprotein + NAD+ <=> Lipoylprotein + NADH + H+ (R03815, EC 1.8.1.4). Catalysed by dihydrolipoyl dehydrogenase: lpdA.
Step 4: From the substrate of step 2: Glycine + Tetrahydrofolate => Ammonia + 5,10-Methylenetetrahydrofolate. Glycine + Tetrahydrofolate + NAD+ <=> 5,10-Methylenetetrahydrofolate + Ammonia + CO2 + NADH + H+ (R01221, EC 1.4.1.27). Catalysed by glycine cleavage system P protein (glycine dehydrogenase): gcvP; dihydrolipoyl dehydrogenase: lpdA; glycine cleavage system T protein (aminomethyltransferase): gcvT; glycine cleavage system H protein: gcvH (CA267_003865).

Further reactions:
* Links Enzyme N6-(dihydrolipoyl)lysine + 2-Methylpropanoyl-CoA and [Dihydrolipoyllysine-residue (2-methylpropanoyl)transferase] S-(2-methylpropanoyl)dihydrolipoyllysine. 2-Methylpropanoyl-CoA + Enzyme N6-(dihydrolipoyl)lysine <=> CoA + [Dihydrolipoyllysine-residue (2-methylpropanoyl)transferase] S-(2-methylpropanoyl)dihydrolipoyllysine (R02662, EC 2.3.1.168). Catalysed by 2-oxoisovalerate dehydrogenase E2 component (dihydrolipoyl transacylase): CA267_018455.
* Links Enzyme N6-(dihydrolipoyl)lysine + (S)-2-Methylbutanoyl-CoA and [Dihydrolipoyllysine-residue (2-methylpropanoyl)transferase] S-(2-methylbutanoyl)dihydrolipoyllysine. (S)-2-Methylbutanoyl-CoA + Enzyme N6-(dihydrolipoyl)lysine <=> CoA + [Dihydrolipoyllysine-residue (2-methylpropanoyl)transferase] S-(2-methylbutanoyl)dihydrolipoyllysine (R03174, EC 2.3.1.168). Catalysed by 2-oxoisovalerate dehydrogenase E2 component (dihydrolipoyl transacylase): CA267_018455.
* Links Enzyme N6-(dihydrolipoyl)lysine + 3-Methylbutanoyl-CoA and [Dihydrolipoyllysine-residue (2-methylpropanoyl)transferase] S-(3-methylbutanoyl)dihydrolipoyllysine. 3-Methylbutanoyl-CoA + Enzyme N6-(dihydrolipoyl)lysine <=> CoA + [Dihydrolipoyllysine-residue (2-methylpropanoyl)transferase] S-(3-methylbutanoyl)dihydrolipoyllysine (R04097, EC 2.3.1.168). Catalysed by 2-oxoisovalerate dehydrogenase E2 component (dihydrolipoyl transacylase): CA267_018455.
* 2-Oxoglutarate + Thiamin diphosphate => 3-Carboxy-1-hydroxypropyl-ThPP. 2-Oxoglutarate + Thiamin diphosphate <=> 3-Carboxy-1-hydroxypropyl-ThPP + CO2 (R00621, EC 1.2.4.2). Catalysed by 2-oxoglutarate dehydrogenase E1 component: sucA (CA267_018065).
* 3-Carboxy-1-hydroxypropyl-ThPP + Enzyme N6-(lipoyl)lysine <=> [Dihydrolipoyllysine-residue succinyltransferase] S-succinyldihydrolipoyllysine + Thiamin diphosphate (R03316, EC 1.2.4.2). Catalysed by 2-oxoglutarate dehydrogenase E1 component: sucA.
* Links Thiamin diphosphate + 3-Methyl-2-oxobutanoic acid and 2-Methyl-1-hydroxypropyl-ThPP. 3-Methyl-2-oxobutanoic acid + Thiamin diphosphate <=> 2-Methyl-1-hydroxypropyl-ThPP + CO2 (R07599, EC 1.2.4.4). Catalysed by 2-oxoisovalerate dehydrogenase E1 component subunit alpha: CA267_018445; 2-oxoisovalerate dehydrogenase E1 component subunit beta: CA267_018450.
* Links 2-Methyl-1-hydroxypropyl-ThPP + Enzyme N6-(lipoyl)lysine and Thiamin diphosphate + [Dihydrolipoyllysine-residue (2-methylpropanoyl)transferase] S-(2-methylpropanoyl)dihydrolipoyllysine. 2-Methyl-1-hydroxypropyl-ThPP + Enzyme N6-(lipoyl)lysine <=> [Dihydrolipoyllysine-residue (2-methylpropanoyl)transferase] S-(2-methylpropanoyl)dihydrolipoyllysine + Thiamin diphosphate (R07600, EC 1.2.4.4). Catalysed by 2-oxoisovalerate dehydrogenase E1 component subunit alpha: CA267_018445; 2-oxoisovalerate dehydrogenase E1 component subunit beta: CA267_018450.
* Links Thiamin diphosphate + 4-Methyl-2-oxopentanoate and 3-Methyl-1-hydroxybutyl-ThPP. 4-Methyl-2-oxopentanoate + Thiamin diphosphate <=> 3-Methyl-1-hydroxybutyl-ThPP + CO2 (R07601, EC 1.2.4.4). Catalysed by 2-oxoisovalerate dehydrogenase E1 component subunit alpha: CA267_018445; 2-oxoisovalerate dehydrogenase E1 component subunit beta: CA267_018450.
* Links 3-Methyl-1-hydroxybutyl-ThPP + Enzyme N6-(lipoyl)lysine and Thiamin diphosphate + [Dihydrolipoyllysine-residue (2-methylpropanoyl)transferase] S-(3-methylbutanoyl)dihydrolipoyllysine. 3-Methyl-1-hydroxybutyl-ThPP + Enzyme N6-(lipoyl)lysine <=> [Dihydrolipoyllysine-residue (2-methylpropanoyl)transferase] S-(3-methylbutanoyl)dihydrolipoyllysine + Thiamin diphosphate (R07602, EC 1.2.4.4). Catalysed by 2-oxoisovalerate dehydrogenase E1 component subunit alpha: CA267_018445; 2-oxoisovalerate dehydrogenase E1 component subunit beta: CA267_018450.
* Links Thiamin diphosphate + (S)-3-Methyl-2-oxopentanoic acid and 2-Methyl-1-hydroxybutyl-ThPP. (S)-3-Methyl-2-oxopentanoic acid + Thiamin diphosphate <=> 2-Methyl-1-hydroxybutyl-ThPP + CO2 (R07603, EC 1.2.4.4). Catalysed by 2-oxoisovalerate dehydrogenase E1 component subunit alpha: CA267_018445; 2-oxoisovalerate dehydrogenase E1 component subunit beta: CA267_018450.
* Links 2-Methyl-1-hydroxybutyl-ThPP + Enzyme N6-(lipoyl)lysine and Thiamin diphosphate + [Dihydrolipoyllysine-residue (2-methylpropanoyl)transferase] S-(2-methylbutanoyl)dihydrolipoyllysine. 2-Methyl-1-hydroxybutyl-ThPP + Enzyme N6-(lipoyl)lysine <=> [Dihydrolipoyllysine-residue (2-methylpropanoyl)transferase] S-(2-methylbutanoyl)dihydrolipoyllysine + Thiamin diphosphate (R07604, EC 1.2.4.4). Catalysed by 2-oxoisovalerate dehydrogenase E1 component subunit alpha: CA267_018445; 2-oxoisovalerate dehydrogenase E1 component subunit beta: CA267_018450.
* [Dihydrolipoyllysine-residue succinyltransferase] S-glutaryldihydrolipoyllysine => Enzyme N6-(dihydrolipoyl)lysine + Glutaryl-CoA. Glutaryl-CoA + Enzyme N6-(dihydrolipoyl)lysine <=> CoA + [Dihydrolipoyllysine-residue succinyltransferase] S-glutaryldihydrolipoyllysine (R02571, EC 2.3.1.61). Catalysed by 2-oxoglutarate dehydrogenase E2 component (dihydrolipoamide succinyltransferase): odhB (CA267_018070).
* [Dihydrolipoyllysine-residue succinyltransferase] S-succinyldihydrolipoyllysine => Succinyl-CoA + Enzyme N6-(dihydrolipoyl)lysine. Succinyl-CoA + Enzyme N6-(dihydrolipoyl)lysine <=> CoA + [Dihydrolipoyllysine-residue succinyltransferase] S-succinyldihydrolipoyllysine (R02570, EC 2.3.1.61). Catalysed by 2-oxoglutarate dehydrogenase E2 component (dihydrolipoamide succinyltransferase): odhB.

Compounds on the reference map, across all species:
CO2; Ammonia; Pyruvate; Acetyl-CoA; 2-Oxoglutarate; Glycine; Thiamin diphosphate; Succinyl-CoA; Tetrahydrofolate; 3-Methyl-2-oxobutanoic acid; 5,10-Methylenetetrahydrofolate; 4-Methyl-2-oxopentanoate; 2-Oxoadipate; Glutaryl-CoA; 2-Methylpropanoyl-CoA; (S)-3-Methyl-2-oxopentanoic acid; [Protein]-S8-aminomethyldihydrolipoyllysine; Octanoyl-CoA; Lipoylprotein; Dihydrolipoate; 3-Methylbutanoyl-CoA; Dihydrolipoylprotein; 2-(alpha-Hydroxyethyl)thiamine diphosphate; 3-Carboxy-1-hydroxypropyl-ThPP; Octanoyl-[acp]; [Dihydrolipoyllysine-residue succinyltransferase] S-glutaryldihydrolipoyllysine; Octanoic acid; Enzyme N6-(lipoyl)lysine; Enzyme N6-(dihydrolipoyl)lysine; 3-Methyl-1-hydroxybutyl-ThPP; [Dihydrolipoyllysine-residue (2-methylpropanoyl)transferase] S-(3-methylbutanoyl)dihydrolipoyllysine; 2-Methyl-1-hydroxypropyl-ThPP; [Dihydrolipoyllysine-residue (2-methylpropanoyl)transferase] S-(2-methylpropanoyl)dihydrolipoyllysine; 2-Methyl-1-hydroxybutyl-ThPP; [Dihydrolipoyllysine-residue (2-methylpropanoyl)transferase] S-(2-methylbutanoyl)dihydrolipoyllysine; (S)-2-Methylbutanoyl-CoA; Lipoyl-AMP; (R)-Lipoate; [Dihydrolipoyllysine-residue succinyltransferase] S-succinyldihydrolipoyllysine; [Dihydrolipoyllysine-residue acetyltransferase] S-acetyldihydrolipoyllysine; [Glycine cleavage system H]-N6-octanoyl-L-lysine; [Lipoyl-carrier protein E2]-N6-octanoyl-L-lysine; Dihydrolipoyl-AMP; 4-Carboxy-1-hydroxybutyryl-ThPP

Name of this pathway: Lipoic acid metabolism - Alteromonas pelagimontana
KEGG pathway apel00785
Class: Metabolism > Metabolism of cofactors and vitamins

Modules complete in this genome:
* Glycine cleavage system (M00621)
* Pyruvate oxidation, pyruvate => acetyl-CoA (M00307)
* Lipoic acid biosynthesis, plants and bacteria, octanoyl-ACP => dihydrolipoyl-E2/H (M00881)

Related pathways:
* Citrate cycle (TCA cycle); Fatty acid biosynthesis; Glycine, serine and threonine metabolism; Valine, leucine and isoleucine degradation; Lysine degradation; Pyruvate metabolism
